AMP biosynthesis via salvage pathway in Colletotrichum higginsianum IMI 349063

Class: Purine metabolism. Proteins placed by automatic annotation (unreviewed entries).

Sub-pathway: AMP from adenine
Step 1 of 1: adenine phosphoribosyltransferase (EC 2.4.2.7). Genes: CH63R_05799 (H1VKV4)
  AMP + diphosphate = 5-phospho-alpha-D-ribose 1-diphosphate + adenine [RHEA:16609]

Not placed at a step:
Other members. Genes: CH63R_02356 (A0A1B7YNL2)
